Chloroalkane and chloroalkene degradation - Legionella cherrii
KEGG pathway lcj00625
Organism: Legionella cherrii (Prokaryotes > Bacteria > other Gammaproteobacteria > Legionella)
Genes are placed on KEGG's reference pathway by orthology. The organism may not use every step.
Class: Metabolism > Xenobiotics biodegradation and metabolism

Reactions
Chloroacetaldehyde => Chloroacetic acid. Chloroacetaldehyde + NAD+ + H2O <=> Chloroacetic acid + NADH + H+ (R05286, EC 1.2.1.3). Catalysed by aldehyde dehydrogenase (NAD+): ywdH (NCTC11976_03022).
Chloroacetic acid => Glycolate. Chloroacetic acid + H2O <=> Glycolate + Hydrochloric acid (R05287, EC 3.8.1.2). Catalysed by 2-haloacid dehalogenase: yjjG (NCTC11976_02253).
trans-3-Chloro-2-propene-1-ol => trans-3-Chloroallyl aldehyde. trans-3-Chloro-2-propene-1-ol + NAD+ <=> trans-3-Chloroallyl aldehyde + NADH + H+ (R05233, EC 1.1.1.1). Catalysed by S-(hydroxymethyl)glutathione dehydrogenase / alcohol dehydrogenase: frmA (NCTC11976_03006); alcohol dehydrogenase, propanol-preferring: adhT (NCTC11976_02215).
trans-3-Chloroallyl aldehyde => trans-3-Chloroacrylic acid. trans-3-Chloroallyl aldehyde + H2O <=> trans-3-Chloroacrylic acid + 2 H+ (R05237, EC 1.2.1.3). Catalysed by aldehyde dehydrogenase (NAD+): ywdH.
cis-3-Chloro-2-propene-1-ol => cis-3-Chloroallyl aldehyde. cis-3-Chloro-2-propene-1-ol + NAD+ <=> cis-3-Chloroallyl aldehyde + NADH + H+ (R05234, EC 1.1.1.1). Catalysed by S-(hydroxymethyl)glutathione dehydrogenase / alcohol dehydrogenase: frmA; alcohol dehydrogenase, propanol-preferring: adhT.
cis-3-Chloroallyl aldehyde => cis-3-Chloroacrylic acid. cis-3-Chloroallyl aldehyde + H2O <=> cis-3-Chloroacrylic acid + 2 H+ (R05238, EC 1.2.1.3). Catalysed by aldehyde dehydrogenase (NAD+): ywdH.
